Organism: Helianthus annuus
Source: MapMan bin assignment (PLAZA 5.0)

Genes assigned to this bin (2):
- HanXRQChr11g0331031
- HanXRQChr15g0495211

MapMan bin: Cell cycle organisation > mitosis and meiosis > metaphase to anaphase transition > Anaphase-Promoting Complex/Cyclosome (APC/C)-dependent ubiquitination > APC/C E3 ubiquitin protein ligase complex > arc lamp subcomplex > component APC6
Identifier: 13.3.3.1.1.2.2
Parent bin: Cell cycle organisation > mitosis and meiosis > metaphase to anaphase transition > Anaphase-Promoting Complex/Cyclosome (APC/C)-dependent ubiquitination > APC/C E3 ubiquitin protein ligase complex > arc lamp subcomplex
